Ribosome 50S subunit in Ureaplasma parvum serovar 3 ATCC 700970

Genome GCF_000006625.1 (Mycoplasmota); 31 of 33 orthologous groups present.

- RplA, Ribosomal protein L1 (COG0081): UU_RS02900 (WP_006688527.1, 229 aa)
- RplB, Ribosomal protein L2 (COG0090): UU_RS01225 (WP_004025838.1, 279 aa)
- RplC, Ribosomal protein L3 (COG0087): UU_RS01210 (WP_006688934.1, 233 aa)
- RplD, Ribosomal protein L4 (COG0088): UU_RS01215 (WP_006688823.1, 211 aa)
- RplE, Ribosomal protein L5 (COG0094): UU_RS01270 (WP_006688965.1, 184 aa)
- RplF, Ribosomal protein L6P/L9E (COG0097): UU_RS01285 (WP_006688947.1, 182 aa)
- RplI, Ribosomal protein L9 (COG0359): UU_RS02950 (WP_006688495.1, 145 aa)
- RplJ, Ribosomal protein L10 (COG0244): UU_RS00065 (WP_006688636.1, 166 aa)
- RplK, Ribosomal protein L11 (COG0080): UU_RS02905 (WP_196792401.1, 153 aa)
- RplL, Ribosomal protein L7/L12 (COG0222): UU_RS00070 (WP_006688489.1, 121 aa)
- RplM, Ribosomal protein L13 (COG0102): UU_RS03085 (WP_006688786.1, 148 aa)
- RplN, Ribosomal protein L14 (COG0093): UU_RS01260 (WP_004026223.1, 122 aa)
- RplO, Ribosomal protein L15 (COG0200): UU_RS01300 (WP_006688932.1, 148 aa)
- RplP, Ribosomal protein L16/L10AE (COG0197): UU_RS01245 (WP_006688879.1, 138 aa)
- RplQ, Ribosomal protein L17 (COG0203): UU_RS01345 (WP_004026179.1, 119 aa)
- RplR, Ribosomal protein L18 (COG0256): UU_RS01290 (WP_006688827.1, 121 aa)
- RplS, Ribosomal protein L19 (COG0335): UU_RS03030 (WP_318023361.1, 112 aa)
- RplT, Ribosomal protein L20 (COG0292): UU_RS01200 (WP_006688834.1, 120 aa)
- RplU, Ribosomal protein L21 (COG0261): UU_RS01110 (WP_006688851.1, 100 aa)
- RplV, Ribosomal protein L22 (COG0091): UU_RS01235 (WP_006688968.1, 311 aa)
- RplW, Ribosomal protein L23 (COG0089): UU_RS01220 (WP_006689129.1, 105 aa)
- RplX, Ribosomal protein L24 (COG0198): UU_RS01265 (WP_006688875.1, 110 aa)
- RpmA, Ribosomal protein L27 (COG0211): UU_RS01100 (WP_006688856.1, 100 aa)
- RpmB, Ribosomal protein L28 (COG0227): UU_RS01095 (WP_004026215.1, 64 aa)
- RpmC, Ribosomal protein L29 (COG0255): UU_RS01250 (WP_004026203.1, 75 aa)
- RpmE, Ribosomal protein L31 (COG0254): UU_RS00025 (WP_006688758.1, 95 aa)
- RpmF, Ribosomal protein L32 (COG0333): UU_RS01760 (WP_006688693.1, 57 aa)
- RpmG, Ribosomal protein L33 (COG0267): UU_RS02865 (WP_006688661.1, 53 aa), UU_RS03275 (WP_010891820.1, 48 aa)
- RpmH, Ribosomal protein L34 (COG0230): UU_RS03225 (WP_004026378.1, 48 aa)
- RpmI, Ribosomal protein L35 (COG0291): UU_RS01195 (WP_006688895.1, 64 aa)
- RpmJ, Ribosomal protein L36 (COG0257): UU_RS01325 (WP_006688931.1, 37 aa)
Not found in this genome: RplY (COG1825), RpmD (COG1841)
